D-Amino acid metabolism - Pedobacter ginsengisoli
KEGG pathway pgs00470
Organism: Pedobacter ginsengisoli (Prokaryotes > Bacteria > Bacteroidota > Pedobacter)
Genes are placed on KEGG's reference pathway by orthology. The organism may not use every step.
Only part of this genome's gene assignments is listed here.
Class: Metabolism > Metabolism of other amino acids

[Hydroxyproline degradation, trans-4-hydroxy-L-proline => 2-oxoglutarate (module M00948, partly present)]
Step 1: Hydroxyproline <=> cis-4-Hydroxy-D-proline (R03296, EC 5.1.1.8). Catalysed by 4-hydroxyproline epimerase: CPT03_11945.
Step 2: cis-4-Hydroxy-D-proline => 1-Pyrroline-4-hydroxy-2-carboxylate. Reaction R11428.
Step 3: 1-Pyrroline-4-hydroxy-2-carboxylate => 2,5-Dioxopentanoate. 1-Pyrroline-4-hydroxy-2-carboxylate + H2O <=> 2,5-Dioxopentanoate + Ammonia (R02280, EC 3.5.4.22). Catalysed by 1-pyrroline-4-hydroxy-2-carboxylate deaminase: CPT03_11955.
Step 4: 2,5-Dioxopentanoate => 2-Oxoglutarate. 2,5-Dioxopentanoate + NADP+ + H2O <=> 2-Oxoglutarate + NADPH + H+ (R00264, EC 1.2.1.26). Catalysed by 2,5-dioxopentanoate dehydrogenase: CPT03_06700, CPT03_11950.

[Further reactions]
* L-Alanine <=> D-Alanine (R00401, EC 5.1.1.1). Catalysed by Alr-MurF fusion protein: CPT03_11205.
* D-Alanine => D-Alanyl-D-alanine. ATP + 2 D-Alanine <=> ADP + Orthophosphate + D-Alanyl-D-alanine (R01150, EC 6.3.2.4). Catalysed by D-alanine-D-alanine ligase: CPT03_09665.
* D-Glutamate => UDP-N-acetylmuramoyl-L-alanyl-D-glutamate. ATP + UDP-N-acetylmuramoyl-L-alanine + D-Glutamate <=> ADP + Orthophosphate + UDP-N-acetylmuramoyl-L-alanyl-D-glutamate (R02783, EC 6.3.2.9). Catalysed by UDP-N-acetylmuramoylalanine--D-glutamate ligase: murD (CPT03_13050).
* N-Acetyl-D-glutamate <=> N-Acetyl-L-glutamate (R13097, EC 5.1.1.25). Catalysed by L-Ala-D/L-Glu epimerase / N-acetyl-D-glutamate racemase: CPT03_01775, CPT03_19195.
* L-Glutamate <=> D-Glutamate (R00260, EC 5.1.1.3). Catalysed by glutamate racemase: murI (CPT03_22485).
* D-Phenylalanine => Phenylpyruvate. D-Phenylalanine + H2O + Quinone <=> Phenylpyruvate + Ammonia + Hydroquinone (R01374, EC 1.4.5.1). Catalysed by D-amino-acid dehydrogenase: CPT03_11940.
* LL-2,6-Diaminoheptanedioate <=> meso-2,6-Diaminoheptanedioate (R02735, EC 5.1.1.7). Catalysed by diaminopimelate epimerase: CPT03_19820.
* meso-2,6-Diaminoheptanedioate => L-Lysine. meso-2,6-Diaminoheptanedioate <=> L-Lysine + CO2 (R00451, EC 4.1.1.20). Catalysed by diaminopimelate decarboxylase: lysA (CPT03_06875).
